MIEF2: predicted functional interactions
Reactome functional interaction network. Organism: Homo sapiens.

MIEF2 has a predicted functional interaction (classifier score) with DNM1L (0.91).